indole-3-acetate biosynthesis II in Heterosigma akashiwo
Subsystem of 16bestgem Heterosigma akashiwo, a genome-scale metabolic model of Heterosigma akashiwo. It holds 4 reactions and 17 genes.

- L-tryptophan + H+ => tryptamine + CO2 in the cytosol. L-Tryptophan decarboxy-lyase, encoded by (H_akashiwo_Contig2764_3_1) or (H_akashiwo_Contig474_7_1) or (H_akashiwo_Contig2764_6_1) or (H_akashiwo_Contig143_5_1).
- (indol-3-yl)acetonitrile + 2 H2O => (indol-3-yl)acetate + ammonium in the cytosol. nitrilase, encoded by (H_akashiwo_Contig584_4_1 and H_akashiwo_Contig746_4_1) or (H_akashiwo_Contig2_169_1).
- (indol-3-yl)acetamide + H2O => (indol-3-yl)acetate + ammonium in the cytosol. Indole-3-acetamide amidohydrolase, encoded by (H_akashiwo_Contig363_6_1 and H_akashiwo_Contig425_5_1 and H_akashiwo_Contig403_7_1 and H_akashiwo_Contig1199_4_1) or (H_akashiwo_Contig5_39_1).
- L-tryptophan + 2-oxoglutarate <=> (indol-3-yl)pyruvate + L-glutamate in the cytosol. L-Tryptophan:2-oxoglutarate aminotransferase, encoded by (H_akashiwo_Contig910_2_1 and H_akashiwo_Contig13_88_1) or (H_akashiwo_Contig22_15_1) or (H_akashiwo_Contig1153_10_3) or (H_akashiwo_Contig911_4_1).

Genes: H_akashiwo_Contig2764_3_1, H_akashiwo_Contig474_7_1, H_akashiwo_Contig2764_6_1, H_akashiwo_Contig143_5_1, H_akashiwo_Contig584_4_1, H_akashiwo_Contig746_4_1, H_akashiwo_Contig2_169_1, H_akashiwo_Contig363_6_1, H_akashiwo_Contig425_5_1, H_akashiwo_Contig403_7_1, H_akashiwo_Contig1199_4_1, H_akashiwo_Contig5_39_1, H_akashiwo_Contig910_2_1, H_akashiwo_Contig13_88_1, H_akashiwo_Contig22_15_1, H_akashiwo_Contig1153_10_3, H_akashiwo_Contig911_4_1